Molybdopterin biosynthesis in Gordonibacter urolithinfaciens DSM 27213T

Genome GCF_900199375.1 (Actinomycetota); 8 of 12 orthologous groups present.

- ModA, ABC-type molybdate transport system, periplasmic component (COG0725): BN3560_RS10705 (WP_096228036.1, 306 aa)
- ModB, ABC-type molybdate transport system, permease component (COG4149): BN3560_RS10710 (WP_096228037.1, 515 aa)
- MoaA, GTP 3',8-cyclase MoaA (COG2896; EC 4.1.99.22): BN3560_RS10725 (WP_096228040.1, 333 aa)
- MoaC, Molybdenum cofactor biosynthesis enzyme MoaC (COG0315; EC 4.6.1.17): BN3560_RS10730 (WP_087191327.1, 167 aa)
- MobA, Molybdopterin-guanine dinucleotide biosynthesis protein A (COG0746; EC 2.7.7.77): BN3560_RS05030 (WP_227115031.1, 452 aa)
- MobB, Molybdopterin-guanine dinucleotide biosynthesis adapter protein (COG1763): BN3560_RS05030 (WP_227115031.1, 452 aa)
- MoeA, Molybdopterin Mo-transferase (COG0303; EC 2.10.1.1): BN3560_RS06240 (WP_172623278.1, 408 aa), BN3560_RS09100 (WP_096227801.1, 418 aa), BN3560_RS09780 (WP_096227897.1, 398 aa)
- MoaB, Molybdopterin adenylyltransferase MoaB/MogA (COG0521; EC 2.7.7.75): BN3560_RS09105 (WP_096227802.1, 160 aa)
Not found in this genome: ModC (COG4148), MoaE (COG0314), MoaD (COG1977), ThiF (COG0476)
